Organism: Salinilacihabitans rarus AD-4, genome GCF_024296665.1 (Euryarchaeota); 3 of 18 orthologous groups of one pathway present.

- VirB4, Type IV secretion system ATPase VirB4 (COG3451): NKG98_RS17790 (WP_254767468.1, 806 aa)
- VirB11, Type IV secretion system ATPase VirB11/Archaellum biosynthesis ATPase ArlI/FlaI (COG0630): NKG98_RS00455 (WP_254767775.1, 1091 aa)
- VirD4, Type IV secretion/DNA transfer system ATPase VirD4/TraG/TraD (COG3505): NKG98_RS17780 (WP_254767466.1, 683 aa)
Not found in this genome: VirB1 (COG6031), VirB2 (COG3838), VirB3 (COG3702), VirB5 (COG6032), VirB6 (COG3704), VirB7 (COG6033), VirB8 (COG3736), VirB9 (COG3504), VirB10 (COG2948), VirD2 (COG3843), VirJ (COG3946), TraF (COG4959), TrbD (COG5268), TrbF (COG3701), TrbL (COG3846)

Pathway or system: Type IV secretion system.
